Protoporphyrin-IX biosynthesis in Ectopseudomonas toyotomiensis

Class: Porphyrin-containing compound metabolism. Proteins placed by automatic annotation (unreviewed entries).

Sub-pathway: 5-aminolevulinate from L-glutamyl-tRNA(Glu)
Step 1 of 2: glutamyl-tRNA reductase (EC 1.2.1.70). Genes: hemA (SAMN05216177_101509, A0A1I5N5Z4)
  (S)-4-amino-5-oxopentanoate + tRNA(Glu) + NADP(+) = L-glutamyl-tRNA(Glu) + NADPH + H(+) [RHEA:12344]
Step 2 of 2: glutamate-1-semialdehyde 2,1-aminomutase (EC 5.4.3.8). Genes: hemL (SAMN05216177_107231, A0A1I5VFG8)
  (S)-4-amino-5-oxopentanoate = 5-aminolevulinate [RHEA:14265]

Sub-pathway: 5-aminolevulinate from glycine
Step 1 of 1: 5-aminolevulinate synthase (EC 2.3.1.37). Genes: SAMN05216177_10684 (A0A1I5UA45)
  succinyl-CoA + glycine + H(+) = 5-aminolevulinate + CO2 + CoA [RHEA:12921]

Sub-pathway: coproporphyrinogen-III from 5-aminolevulinate
Step 1 of 4: porphobilinogen synthase (EC 4.2.1.24). Genes: SAMN05216177_10250 (A0A1I5P003)
  2 5-aminolevulinate = porphobilinogen + 2 H2O + H(+) [RHEA:24064]
Step 2 of 4: hydroxymethylbilane synthase (EC 2.5.1.61). Genes: hemC (SAMN05216177_10231, A0A1I5P085)
  4 porphobilinogen + H2O = hydroxymethylbilane + 4 NH4(+) [RHEA:13185]
Step 3 of 4: uroporphyrinogen-III synthase (EC 4.2.1.75). Genes: SAMN05216177_10232 (A0A1I5P0B2)
  hydroxymethylbilane = uroporphyrinogen III + H2O [RHEA:18965]
Step 4 of 4: uroporphyrinogen decarboxylase (EC 4.1.1.37). Genes: hemE (SAMN05216177_102339, A0A1I5PIK5)
  uroporphyrinogen III + 4 H(+) = coproporphyrinogen III + 4 CO2 [RHEA:19865]

Sub-pathway: protoporphyrinogen-IX from coproporphyrinogen-III (AdoMet route)
Step 1 of 1: coproporphyrinogen dehydrogenase (EC 1.3.98.3). Genes: SAMN05216177_11716 (A0A1I5YUW2)
  coproporphyrinogen III + 2 S-adenosyl-L-methionine = protoporphyrinogen IX + 2 5'-deoxyadenosine + 2 L-methionine + 2 CO2 [RHEA:15425]

Sub-pathway: protoporphyrinogen-IX from coproporphyrinogen-III (O2 route)
Step 1 of 1: coproporphyrinogen oxidase (EC 1.3.3.3). Genes: hemF (SAMN05216177_105223, A0A1I5TK65)
  coproporphyrinogen III + O2 + 2 H(+) = protoporphyrinogen IX + 2 CO2 + 2 H2O [RHEA:18257]

Sub-pathway: protoporphyrin-IX from protoporphyrinogen-IX
Step 1 of 1. Genes: SAMN05216177_104251 (A0A1I5SH31), SAMN05216177_1098 (A0A1I5WLI2)
  protoporphyrinogen IX + 3 A = protoporphyrin IX + 3 AH2 [RHEA:62000]
